Fatty acid biosynthesis in Bradyrhizobium amphicarpaeae

Class: Lipid metabolism. Proteins placed by automatic annotation (unreviewed entries).

Member: enoyl-[acyl-carrier-protein] reductase (NADH) (EC 1.3.1.9). Genes: CIT40_07745 (A0A2U8PQ69), CIT40_31545 (A0A2U8Q3U7)
  a 2,3-saturated acyl-[ACP] + NAD(+) = a (2E)-enoyl-[ACP] + NADH + H(+) [RHEA:10240]
Member: beta-ketoacyl-[acyl-carrier-protein] synthase III (EC 2.3.1.180). Genes: fabH (CIT40_17385, A0A2U8PVA4)
  malonyl-[ACP] + acetyl-CoA + H(+) = 3-oxobutanoyl-[ACP] + CO2 + CoA [RHEA:12080]
Member: 3-hydroxyacyl-[acyl-carrier-protein] dehydratase (EC 4.2.1.59); trans-2-decenoyl-[acyl-carrier-protein] isomerase (EC 5.3.3.14). Genes: fabA (CIT40_31555, A0A2U8Q202)
  a (3R)-hydroxyacyl-[ACP] = a (2E)-enoyl-[ACP] + H2O [RHEA:13097]
  (3R)-hydroxydecanoyl-[ACP] = (2E)-decenoyl-[ACP] + H2O [RHEA:41860]
  (2E)-decenoyl-[ACP] = (3Z)-decenoyl-[ACP] [RHEA:23568]
Member: 3-oxoacyl-[acyl-carrier-protein] reductase (EC 1.1.1.100). Genes: fabG (CIT40_13150, A0A2U8PSS1)
  a (3R)-hydroxyacyl-[ACP] + NADP(+) = a 3-oxoacyl-[ACP] + NADPH + H(+) [RHEA:17397]
Member: beta-ketoacyl-[acyl-carrier-protein] synthase I (EC 2.3.1.41); beta-ketoacyl-[acyl-carrier-protein] synthase II (EC 2.3.1.179). Genes: fabF (CIT40_07130, A0A2U8PRP8), fabF (CIT40_13160, A0A2U8PSY1)
  a fatty acyl-[ACP] + malonyl-[ACP] + H(+) = a 3-oxoacyl-[ACP] + holo-[ACP] + CO2 [RHEA:22836]
  (9Z)-hexadecenoyl-[ACP] + malonyl-[ACP] + H(+) = 3-oxo-(11Z)-octadecenoyl-[ACP] + holo-[ACP] + CO2 [RHEA:55040]
Other members. Genes: CIT40_14060 (A0A2U8PTA3), CIT40_14260 (A0A2U8PUB0), acpP (CIT40_13155, A0A2U8PUQ7)
